Vesicle trafficking > post-Golgi trafficking > vesicle tethering > HOPS/CORVET tethering complexes > component VPS16/VCL1
Erigeron canadensis, MapMan bin assignment (PLAZA 5.0)

Identifier: 22.3.4.9.2
Parent bin: Vesicle trafficking > post-Golgi trafficking > vesicle tethering > HOPS/CORVET tethering complexes

Genes assigned to this bin (1):
- ECA233G4498
